One subsystem of AGORA2 Micrococcus luteus ERR2221282, a genome-scale metabolic model of Micrococcus luteus ERR2221282, version 2.01: 20 reactions and 5 genes.
Reactions are grouped by the subsystem they have in other AGORA2 strains.

1. Chorismate pyruvate lyase, EC 4.1.3.40
   chorismate → 4-hydroxybenzoate + Pyruvate  (cytoplasm)

2. Hydroxybenzoate octaprenyltransferase, EC 2.5.1.39
   4-hydroxybenzoate + all-trans-Octaprenyl diphosphate → 3-Octaprenyl-4-hydroxybenzoate + Diphosphate  (cytoplasm)

3. Octaprenyl-hydroxybenzoate decarboxylase, EC 4.1.1.-
   3-Octaprenyl-4-hydroxybenzoate + proton → 2-Octaprenylphenol + Carbon dioxide  (cytoplasm)

4. 2-Octaprenylphenol hydroxylase (anaerobic)
   2-Octaprenylphenol + 2 ATP + 3 Water + Nicotinamide adenine dinucleotide → 2-Octaprenyl-6-hydroxyphenol + 2 ADP + 3 proton + Nicotinamide adenine dinucleotide - reduced + 2 hydrogenphosphate  (cytoplasm)

5. 2-octaprenyl-6-hydroxyphenol methylase, EC 2.1.1.222, 2.1.1.64
   2-Octaprenyl-6-hydroxyphenol + S-Adenosyl-L-methionine → 2-Octaprenyl-6-methoxyphenol + S-Adenosyl-L-homocysteine + proton  (cytoplasm)

6. 2-octaprenyl-6-methoxyphenol hydroxylase (anaerobic), EC 1.14.13.-
   2-Octaprenyl-6-methoxyphenol + 2 ATP + 3 Water + Nicotinamide adenine dinucleotide → 2-Octaprenyl-6-methoxy-1,4-benzoquinol + 2 ADP + 3 proton + Nicotinamide adenine dinucleotide - reduced + 2 hydrogenphosphate  (cytoplasm)

7. 2-Octaprenyl-6-methoxy-benzoquinol methylase, EC 2.1.1.201
   2-Octaprenyl-6-methoxy-1,4-benzoquinol + S-Adenosyl-L-methionine → 2-Octaprenyl-3-methyl-6-methoxy- 1,4-benzoquinol + S-Adenosyl-L-homocysteine + proton  (cytoplasm)

8. 2-Octaprenyl-3-methyl-6-methoxy-1,4-benzoquinol hydroxylase (anaerobic), EC 1.14.13.-
   2-Octaprenyl-3-methyl-6-methoxy- 1,4-benzoquinol + 2 ATP + 3 Water + Nicotinamide adenine dinucleotide → 2-Octaprenyl-3-methyl-5-hydroxy-6-methoxy-1,4-benzoquinol + 2 ADP + 3 proton + Nicotinamide adenine dinucleotide - reduced + 2 hydrogenphosphate  (cytoplasm)

9. 3-Dimethylubiquinonol 3-methyltransferase, EC 2.1.1.64
   2-Octaprenyl-3-methyl-5-hydroxy-6-methoxy-1,4-benzoquinol + S-Adenosyl-L-methionine → S-Adenosyl-L-homocysteine + proton + Ubiquinol-8  (cytoplasm)

10. S-adenosylmethione:2-demthylmenaquinone methyltransferase (menaquinone 7), reversed, EC 2.1.1.163
   S-Adenosyl-L-homocysteine + proton + Menaquinone 7 → 2-Demethylmenaquinone 7 + S-Adenosyl-L-methionine  (cytoplasm)

11. 1,4-dihydroxy-2-naphthoate polyprenyltransferase, EC 2.5.1.74
   2-Demethylmenaquinone 7 + Carbon dioxide + Nicotinamide adenine dinucleotide - reduced + Diphosphate → 1,4-Dihydroxy-2-naphthoate + all-trans-Heptaprenyl diphosphate + Nicotinamide adenine dinucleotide  (cytoplasm)

12. 1,4-dihydroxy-2-naphthoate octaprenyltransferase, EC 2.5.1.74
   1,4-Dihydroxy-2-naphthoate + proton + all-trans-Octaprenyl diphosphate → 2-Demethylmenaquinol 8 + Carbon dioxide + Diphosphate  (cytoplasm)

13. S-adenosylmethione:2-demthylmenaquinole methyltransferase (menaquinone 8), EC 2.1.1.163
   2-Demethylmenaquinol 8 + S-Adenosyl-L-methionine → S-Adenosyl-L-homocysteine + proton + Menaquinol 8  (cytoplasm)

14. 2 succinyl 6 hydroxy 2 4 cyclohexadiene 1 carboxylate synthase, EC 4.2.99.20, 2.2.1.9
   2-Oxoglutarate + proton + Isochorismate ⇌ 2-Succinyl-6-hydroxy-2,4-cyclohexadiene-1-carboxylate + Carbon dioxide + Pyruvate  (cytoplasm)

15. O-succinylbenzoate-CoA synthase, EC 4.2.1.-
   2-Succinyl-6-hydroxy-2,4-cyclohexadiene-1-carboxylate → Water + o-Succinylbenzoate  (cytoplasm)
   Genes: ERR2221282.contigs.RAST.CDS.1687

16. o-succinylbenzoate-CoA ligase, EC 6.2.1.26
   ATP + Coenzyme A + o-Succinylbenzoate → AMP + Diphosphate + O-Succinylbenzoyl-CoA  (cytoplasm)
   Genes: ERR2221282.contigs.RAST.CDS.1663

17. 1,4-dihydroxy-2-naphthoyl-CoA synthase
   proton + O-Succinylbenzoyl-CoA → 1,4-Dihydroxy-2-naphthoyl-CoA + Water  (cytoplasm)
   Genes: ERR2221282.contigs.RAST.CDS.1665

18. naphthoate synthase, EC 4.1.3.36
   O-Succinylbenzoyl-CoA → Coenzyme A + 1,4-Dihydroxy-2-naphthoate  (cytoplasm)
   Genes: ERR2221282.contigs.RAST.CDS.1665

19. isochorismate synthase, EC 5.4.99.6
   chorismate ⇌ Isochorismate  (cytoplasm)
   Genes: ERR2221282.contigs.RAST.CDS.635

20. 2-succinyl-5-enolpyruvyl-6-hydroxy-3-cyclohexene-1-carboxylic-acid synthase, EC 2.2.1.9
   2-Oxoglutarate + proton + Isochorismate → 2-Succinyl-5-enolpyruvyl-6-hydroxy-3-cyclohexene-1-carboxylate + Carbon dioxide  (cytoplasm)
   Genes: ERR2221282.contigs.RAST.CDS.1690

Genes: ERR2221282.contigs.RAST.CDS.1665, ERR2221282.contigs.RAST.CDS.635, ERR2221282.contigs.RAST.CDS.1690, ERR2221282.contigs.RAST.CDS.1663, ERR2221282.contigs.RAST.CDS.1687

Subsystem: Ubiquinone and other terpenoid-quinone biosynthesis